Ribosome 50S subunit in Intestinibaculum porci SG0102

Genome GCF_003925875.1 (Erysipelotrichia); 32 of 33 orthologous groups present.

- RplA, Ribosomal protein L1 (COG0081): SG0102_RS03600 (WP_125118694.1, 226 aa)
- RplB, Ribosomal protein L2 (COG0090): SG0102_RS12350 (WP_125120210.1, 277 aa)
- RplC, Ribosomal protein L3 (COG0087): SG0102_RS12365 (WP_125120213.1, 229 aa)
- RplD, Ribosomal protein L4 (COG0088): SG0102_RS12360 (WP_125120212.1, 207 aa)
- RplE, Ribosomal protein L5 (COG0094): SG0102_RS12305 (WP_125120201.1, 179 aa)
- RplF, Ribosomal protein L6P/L9E (COG0097): SG0102_RS12290 (WP_125120198.1, 181 aa)
- RplI, Ribosomal protein L9 (COG0359): SG0102_RS14665 (WP_125120625.1, 148 aa)
- RplJ, Ribosomal protein L10 (COG0244): SG0102_RS03605 (WP_125118695.1, 185 aa)
- RplK, Ribosomal protein L11 (COG0080): SG0102_RS03595 (WP_125118693.1, 139 aa)
- RplL, Ribosomal protein L7/L12 (COG0222): SG0102_RS03610 (WP_125118696.1, 123 aa)
- RplM, Ribosomal protein L13 (COG0102): SG0102_RS12080 (WP_125120159.1, 145 aa)
- RplN, Ribosomal protein L14 (COG0093): SG0102_RS12315 (WP_125120203.1, 122 aa)
- RplO, Ribosomal protein L15 (COG0200): SG0102_RS12270 (WP_125120194.1, 146 aa)
- RplP, Ribosomal protein L16/L10AE (COG0197): SG0102_RS12330 (WP_125120206.1, 136 aa)
- RplQ, Ribosomal protein L17 (COG0203): SG0102_RS12225 (WP_125120186.1, 120 aa)
- RplR, Ribosomal protein L18 (COG0256): SG0102_RS12285 (WP_125120197.1, 117 aa)
- RplS, Ribosomal protein L19 (COG0335): SG0102_RS05275 (WP_125118994.1, 116 aa)
- RplT, Ribosomal protein L20 (COG0292): SG0102_RS10160 (WP_125119816.1, 119 aa)
- RplU, Ribosomal protein L21 (COG0261): SG0102_RS05350 (WP_125119008.1, 102 aa)
- RplV, Ribosomal protein L22 (COG0091): SG0102_RS12340 (WP_125120208.1, 110 aa)
- RplW, Ribosomal protein L23 (COG0089): SG0102_RS12355 (WP_125120211.1, 97 aa)
- RplX, Ribosomal protein L24 (COG0198): SG0102_RS12310 (WP_125120202.1, 108 aa)
- RpmA, Ribosomal protein L27 (COG0211): SG0102_RS05360 (WP_125119010.1, 94 aa)
- RpmB, Ribosomal protein L28 (COG0227): SG0102_RS05540 (WP_125119046.1, 61 aa)
- RpmC, Ribosomal protein L29 (COG0255): SG0102_RS12325 (WP_125120205.1, 64 aa)
- RpmD, Ribosomal protein L30/L7E (COG1841): SG0102_RS12275 (WP_125120195.1, 60 aa)
- RpmE, Ribosomal protein L31 (COG0254): SG0102_RS01765 (WP_125118360.1, 67 aa)
- RpmF, Ribosomal protein L32 (COG0333): SG0102_RS04205 (WP_125118796.1, 58 aa)
- RpmG, Ribosomal protein L33 (COG0267): SG0102_RS03575 (WP_125118690.1, 49 aa), SG0102_RS08165 (WP_125119489.1, 49 aa)
- RpmH, Ribosomal protein L34 (COG0230): SG0102_RS15285 (WP_125120740.1, 44 aa)
- RpmI, Ribosomal protein L35 (COG0291): SG0102_RS10165 (WP_125119817.1, 62 aa)
- RpmJ, Ribosomal protein L36 (COG0257): SG0102_RS12245 (WP_029070254.1, 37 aa)
Not found in this genome: RplY (COG1825)
